AMP biosynthesis via de novo pathway in Celeribacter neptunius

Class: Purine metabolism. Proteins placed by automatic annotation (unreviewed entries).

Sub-pathway: AMP from IMP
Step 1 of 2: adenylosuccinate synthase (EC 6.3.4.4). Genes: purA (SAMN04487991_0187, A0A1I3IZV0)
  IMP + L-aspartate + GTP = N(6)-(1,2-dicarboxyethyl)-AMP + GDP + phosphate + 2 H(+) [RHEA:15753]
Step 2 of 2: adenylosuccinate lyase (EC 4.3.2.2). Genes: SAMN04487991_0478 (A0A1I3JVS5)
  N(6)-(1,2-dicarboxyethyl)-AMP = fumarate + AMP [RHEA:16853]
  (2S)-2-[5-amino-1-(5-phospho-beta-D-ribosyl)imidazole-4-carboxamido]succinate = 5-amino-1-(5-phospho-beta-D-ribosyl)imidazole-4-carboxamide + fumarate [RHEA:23920]

Not placed at a step:
Other members. Genes: SAMN04487991_2140 (A0A1I3RAJ9)
